Organism: Petunia inflata
Source: PlantRegMap
Method: promoter scan with the factor's binding motif, no further support

Genes with the motif in their promoter (364):
Peinf101Scf00914g04037, Peinf101Scf00564t01001, Peinf101Scf00095t11001, Peinf101Scf01061g00007, Peinf101Scf01300g00003, Peinf101Scf00889g07007, Peinf101Scf03459g00004, Peinf101Scf00961t05001, Peinf101Scf00342t10001, Peinf101Scf02160g04020, Peinf101Scf02353g00017, Peinf101Scf01468g08055, Peinf101Scf03452g00020, Peinf101Scf00393t01001, Peinf101Scf00293g05014, Peinf101Scf02770g01012, Peinf101Scf01969g05043, Peinf101Scf00261g08018, Peinf101Scf00498g04014, Peinf101Scf00214g03023, Peinf101Scf02187g03028, Peinf101Scf02809g00011, Peinf101Scf00889g12007, Peinf101Scf00078g01001, Peinf101Scf00498t04001,
Peinf101Scf00120g10005, Peinf101Scf00500g09030, Peinf101Scf00094g07021, Peinf101Scf00762g08005, Peinf101Scf00739g00005, Peinf101Scf04744g00001, Peinf101Scf01128g00006, Peinf101Scf00384g05022, Peinf101Scf00102g51003, Peinf101Scf01521g00016, Peinf101Scf05324t00001, Peinf101Scf00876t06001, Peinf101Scf02406g00001, Peinf101Scf00146g03014, Peinf101Scf00232g02032, Peinf101Scf01997g03032, Peinf101Scf00487g13017, Peinf101Scf00702t01001, Peinf101Scf00889t11004, Peinf101Scf00090t01001, Peinf101Scf00639g01014, Peinf101Scf02318g00010, Peinf101Scf00200t27001, Peinf101Scf00459t03002, Peinf101Scf01889g08039,
Peinf101Scf00979t00001, Peinf101Scf00120g09018, Peinf101Ctg13337182g00002, Peinf101Scf00331g05013, Peinf101Scf00475t10001, Peinf101Scf01122t00001, Peinf101Scf01932t01001, Peinf101Scf01119t07001, Peinf101Scf00338g03001, Peinf101Scf00234t04001, Peinf101Scf01119g01008, Peinf101Scf00022g03031, Peinf101Scf00504t04002, Peinf101Scf02877g00012, Peinf101Scf01295g00018, Peinf101Scf00439t09002, Peinf101Scf06916g00034, Peinf101Scf00192g03006, Peinf101Scf02898t01001, Peinf101Scf01836t05001, Peinf101Scf01178t02003, Peinf101Scf00569g04010, Peinf101Scf01926g00002, Peinf101Scf01192t05001, Peinf101Scf00536g14016,
Peinf101Scf03311g00018, Peinf101Scf02361g00034, Peinf101Scf00734g04012, Peinf101Scf00736g18020, Peinf101Scf00182g00007, Peinf101Scf00039g26017, Peinf101Scf04399g01015, Peinf101Scf01271g07034, Peinf101Scf00630g04010, Peinf101Scf08978g00018, Peinf101Scf04166t00001, Peinf101Scf00160t02001, Peinf101Scf00358t02001, Peinf101Scf00633g07043, Peinf101Scf00657g06001, Peinf101Scf01565g02006, Peinf101Scf00434t04001, Peinf101Scf00738g00022, Peinf101Scf02872g01034, Peinf101Scf03679g05012, Peinf101Scf00576g02014, Peinf101Scf00255g01029, Peinf101Scf00278t04001, Peinf101Scf09600g00005, Peinf101Scf01820t01001,
Peinf101Scf01622g00008, Peinf101Scf00145g17002, Peinf101Scf01099g00008, Peinf101Scf01035g04036, Peinf101Scf00586g00008, Peinf101Scf02332g04028, Peinf101Scf00316g02007, Peinf101Scf01786g06021, Peinf101Scf03935t00001, Peinf101Scf00037g04016, Peinf101Scf01380g02032, Peinf101Scf00204t10001, Peinf101Scf00226g20003, Peinf101Scf00150g04014, Peinf101Scf03459g00003, Peinf101Scf01438g00001, Peinf101Scf00100g10007, Peinf101Scf00478t18001, Peinf101Scf05046t00001, Peinf101Scf01317g07005, Peinf101Scf01149g08001, Peinf101Scf00278g01021, Peinf101Scf00976g07005, Peinf101Scf01760g02043, Peinf101Scf03734g00010,
Peinf101Scf00468g07013, Peinf101Scf00443g20010, Peinf101Scf00224g09013, Peinf101Scf00650g24029, Peinf101Scf05211g00011, Peinf101Scf04050t00001, Peinf101Scf00045t00001, Peinf101Scf00468g01018, Peinf101Scf00456t02001, Peinf101Scf05058t00001, Peinf101Scf00267g02032, Peinf101Scf00223g01011, Peinf101Scf01047g03024, Peinf101Scf00305t05001, Peinf101Scf00590g19012, Peinf101Scf00175g08008, Peinf101Scf00552t03001, Peinf101Scf00073g14003, Peinf101Scf00772g02014, Peinf101Scf11453g00008, Peinf101Scf02534g03014, Peinf101Scf00782g02033, Peinf101Scf01329g05003, Peinf101Scf01775g10051, Peinf101Scf00265g01033,
Peinf101Scf01068t02002, Peinf101Scf01130g00035, Peinf101Scf01760g02040, Peinf101Scf15147g00001, Peinf101Scf00851g02017, Peinf101Scf00889g16031, Peinf101Ctg13657917g00004, Peinf101Scf00035g07013, Peinf101Scf01123g14002, Peinf101Scf01282g02032, Peinf101Scf04378g00008, Peinf101Scf01174g00005, Peinf101Scf02441g00023, Peinf101Scf02312g01058, Peinf101Scf00590g29005, Peinf101Scf01117t00001, Peinf101Scf01468g03041, Peinf101Scf00482g01022, Peinf101Scf02300t00001, Peinf101Scf00146t18002, Peinf101Scf00805t01001, Peinf101Scf00160g09009, Peinf101Scf02382g03048, Peinf101Scf00497t01001, Peinf101Scf00038g01011,
Peinf101Scf00445t06001, Peinf101Scf00985g08016, Peinf101Scf03210g00006, Peinf101Scf01736g00020, Peinf101Scf03187g02025, Peinf101Scf01077g04031, Peinf101Scf00823t08001, Peinf101Scf00650g14036, Peinf101Scf00415g08023, Peinf101Scf01794g03021, Peinf101Scf01469t00001, Peinf101Scf00872g15033, Peinf101Scf00239t00001, Peinf101Scf03459g00002, Peinf101Scf02135g03018, Peinf101Scf00835t04001, Peinf101Scf02573g02020, Peinf101Scf00782g17013, Peinf101Ctg13808414g00003, Peinf101Scf00670g07008, Peinf101Scf01326t04001, Peinf101Scf00366t00001, Peinf101Scf01633g06039, Peinf101Scf01889g12016, Peinf101Scf01180g03023,
Peinf101Scf00459g05026, Peinf101Scf01109g00012, Peinf101Scf00514g02003, Peinf101Scf00791g04019, Peinf101Scf01271g02040, Peinf101Scf02872g01033, Peinf101Scf00265g01035, Peinf101Scf02446g00018, Peinf101Scf00642t04002, Peinf101Scf01734g02016, Peinf101Scf00459t03001, Peinf101Scf00622t03001, Peinf101Scf03307g00040, Peinf101Scf01307t10001, Peinf101Scf01072t00001, Peinf101Scf00049g04021, Peinf101Scf00477t11001, Peinf101Scf00914g05031, Peinf101Scf01786g05022, Peinf101Scf00221t11001, Peinf101Scf02154g01012, Peinf101Scf00889g01039, Peinf101Scf00146g03027, Peinf101Scf04354g00001, Peinf101Scf00411g00041,
Peinf101Scf00176t00001, Peinf101Scf00035g08004, Peinf101Scf01063g08006, Peinf101Scf01219t00001, Peinf101Scf01889g02030, Peinf101Scf00122g01017, Peinf101Scf00251g13014, Peinf101Scf03338g00025, Peinf101Scf03039g03012, Peinf101Scf01570t00002, Peinf101Scf00820t01001, Peinf101Scf00457g27005, Peinf101Scf01894g00006, Peinf101Scf01801t00001, Peinf101Scf00085g08009, Peinf101Scf01889g02037, Peinf101Scf00672g07014, Peinf101Scf00271t01001, Peinf101Scf01693g00004, Peinf101Scf01228g00014, Peinf101Scf00692t10001, Peinf101Scf00889g01032, Peinf101Scf01427g01009, Peinf101Scf00571g17012, Peinf101Scf00160t04001,
Peinf101Scf01329g12001, Peinf101Scf01853t06001, Peinf101Scf00261g11014, Peinf101Scf00610g08014, Peinf101Scf00478g13009, Peinf101Scf01009g01002, Peinf101Scf01844g00042, Peinf101Scf01030g05019, Peinf101Scf02039g00002, Peinf101Scf00664g05015, Peinf101Scf00335g14026, Peinf101Scf00132t05001, Peinf101Scf00967g08013, Peinf101Scf00113g07018, Peinf101Scf00468g06018, Peinf101Scf04017g01082, Peinf101Scf00145g22014, Peinf101Scf04224t00001, Peinf101Scf00362g05001, Peinf101Scf02706g03011, Peinf101Scf00782g06012, Peinf101Scf11322t00001, Peinf101Scf00883g04012, Peinf101Scf00413g11016, Peinf101Scf03744g00039,
Peinf101Scf00061g06039, Peinf101Scf00087t11001, Peinf101Scf00159g02004, Peinf101Scf00650g20030, Peinf101Scf01511g00009, Peinf101Scf03673g00013, Peinf101Scf00120g10008, Peinf101Scf00035g41012, Peinf101Scf00264g04002, Peinf101Scf00200t16001, Peinf101Scf00056g03013, Peinf101Scf00250t01001, Peinf101Scf06778t00001, Peinf101Scf00545t08001, Peinf101Scf00184g03020, Peinf101Scf02154g01019, Peinf101Scf01077g17029, Peinf101Scf00961g08055, Peinf101Scf00284g02003, Peinf101Scf00082g23021, Peinf101Scf00264g09029, Peinf101Scf01701g02028, Peinf101Scf01057g03044, Peinf101Scf00738g00021, Peinf101Scf00214t05001,
Peinf101Scf00713t11001, Peinf101Scf01077g05021, Peinf101Scf00661g00006, Peinf101Scf00567g02053, Peinf101Scf02395g01018, Peinf101Scf03526t04001, Peinf101Scf00586g04018, Peinf101Scf00230t05001, Peinf101Scf01103g05019, Peinf101Scf00363g03004, Peinf101Scf00779g00018, Peinf101Scf00195t04001, Peinf101Scf00586g00005, Peinf101Scf00384t02001, Peinf101Scf00961t02001, Peinf101Scf01063g03015, Peinf101Scf01317g11032, Peinf101Scf00999t03002, Peinf101Scf00336g14005, Peinf101Scf00185g03016, Peinf101Scf02406g00010, Peinf101Scf07353g00018, Peinf101Scf00133g01014, Peinf101Scf01317g09015, Peinf101Scf02469g00028,
Peinf101Scf00125g00006, Peinf101Scf02861t00001, Peinf101Scf00514g03015, Peinf101Scf01142g09018, Peinf101Scf01186t01001, Peinf101Scf00204g09005, Peinf101Scf01203g08008, Peinf101Scf00631g07004, Peinf101Scf00423g11013, Peinf101Scf00506g18001, Peinf101Scf00168g16019, Peinf101Scf00192g04013, Peinf101Scf01567g02010, Peinf101Scf01033t00001, Peinf101Scf00464t05001, Peinf101Scf01307g03011, Peinf101Scf06506g00039, Peinf101Scf05598t00001, Peinf101Scf00178t11002, Peinf101Scf02087t00001, Peinf101Scf00417g01005, Peinf101Scf01889g10003, Peinf101Scf01161t01001, Peinf101Scf00837t13001, Peinf101Ctg13029899t00001,
Peinf101Scf00500g09034, Peinf101Scf00277g11022, Peinf101Scf00782t14001, Peinf101Scf00445g07018, Peinf101Scf01893g00003, Peinf101Scf01201g01016, Peinf101Scf00680t04002, Peinf101Scf00793g04026, Peinf101Scf00175t01002, Peinf101Scf01317g10018, Peinf101Scf00131g05011, Peinf101Scf02285g00008, Peinf101Scf01189g04037, Peinf101Scf00062t03001

Regulon: Peinf101Scf01964g01035 targets
